Glycosylphosphatidylinositol(GPI)-anchor biosynthesis in Coccidioides posadasii (strain C735)
Subsystem of Path2Models BMID000000140573, a genome-scale metabolic model of Coccidioides posadasii (strain C735). It holds 10 reactions and 15 genes.
The model assigns no subsystems; reactions are grouped by the KEGG pathway of their KEGG reaction, so a group may be only a fragment of its pathway. Arrows are two-way because the pipeline did not curate directions.

- UDP + MNXM9315 ⇌ UDP-N-acetyl-alpha-D-glucosamine(2-) + a 1-phosphatidyl-1D-myo-inositol in the intracellular. R05916_c (EC 2.4.1.198), encoded by CPC735_045840 or CPC735_028890 or CPC735_007410 or CPC735_058500 or CPC735_000330.
- H2O + MNXM9315 ⇌ acetate + MNXM7902 in the intracellular. MNXR16366_i (EC 3.5.1.89), encoded by CPC735_017060.
- CoA + MNXM9282 ⇌ MNXM7902 + palmitoyl-CoA in the intracellular. R05918_c (EC 2.3.-.-), encoded by CPC735_009140.
- Dolichyl phosphate + MNXM9293 ⇌ Dolichyl phosphate D-mannose + MNXM9282 in the intracellular. R05919_c, encoded by CPC735_021250.
- Dolichyl phosphate D-mannose + MNXM9301 ⇌ MNXM7903 + Dolichyl phosphate in the intracellular. R05922_c (EC 2.4.1.-), encoded by CPC735_020130.
- sn-glycero-3-phosphoethanolamine zwitterion + MNXM7903 ⇌ MNXM13348 + 1,2-diacyl-sn-glycerol in the intracellular. MNXR60657_i, encoded by CPC735_059580 or CPC735_013150.
- 1,2-diacyl-sn-glycerol + MNXM9300 ⇌ sn-glycero-3-phosphoethanolamine zwitterion + MNXM9293 in the intracellular. MNXR59964_i (EC 2.7.-.-), encoded by CPC735_062790.
- sn-glycero-3-phosphoethanolamine zwitterion + MNXM9331 ⇌ MNXM13363 + 1,2-diacyl-sn-glycerol in the intracellular. MNXR59966_i (EC 2.7.-.-), encoded by CPC735_037550.
- Dolichyl phosphate + MNXM9266 ⇌ Dolichyl phosphate D-mannose + MNXM7903 in the intracellular. MNXR36357_i, encoded by CPC735_027460.
- Dolichyl phosphate + MNXM9301 ⇌ Dolichyl phosphate D-mannose + MNXM9300 in the intracellular. MNXR36237_i (EC 2.4.1.-), encoded by CPC735_049150.

Genes: CPC735_045840, CPC735_028890, CPC735_007410, CPC735_058500, CPC735_000330, CPC735_021250, CPC735_059580, CPC735_013150, CPC735_017060, CPC735_020130, CPC735_062790, CPC735_009140, CPC735_049150, CPC735_027460, CPC735_037550